A KEGG organism pathway
Organism: Contarinia nasturtii (swede midge) (Eukaryotes > Animals > Insects > Diptera)
Projected from a reference pathway through KEGG orthologs, so not all of it need apply to this organism.

Interactions and regulation (reference wiring, genes placed by orthology):
  Pex1 is linked to Pex6 (relation type not given).
  Pex7 is linked to Pex5 (relation type not given).
  Pex5 is linked to Pex14 (relation type not given).
  Pex13 is linked to Pex14 (relation type not given).

Genes:
  Pex16 (116349332): peroxisomal membrane protein PEX16 [K13335]
  Pex3 (116342765): peroxisomal biogenesis factor 3 [K13336]
  Pex19 (116348445): peroxisomal biogenesis factor 19 [K13337]
  Pmp70 (116340449): ATP-binding cassette sub-family D member 3 [K05677; EC 7.6.2.4]
  Pex1 (116346411): peroxisome biogenesis factor 1 [K13338; EC 3.6.4.-]
  Pex6 (116346311): peroxisome assembly factor 2 [K13339; EC 3.6.4.-]
  Pex7 (116347882): peroxisomal targeting signal 2 receptor isoform X1 [K13341]
  Pex5 (116344889): peroxisomal targeting signal 1 receptor [K13342]
  Pex14 (116345155): peroxisomal membrane protein PEX14 isoform X1 [K13343]
  Pex13 (116346921): peroxisomal membrane protein PEX13 [K13344]
  Pex12 (116344954): peroxisome assembly protein 12 isoform X1 [K13345]
  Pex10 (116338852): peroxisome biogenesis factor 10 [K13346; EC 2.3.2.27]
  Pex2 (116352435): peroxisome biogenesis factor 2 [K06664; EC 2.3.2.27, 2.3.2.36]
  116350745: peroxisomal membrane protein 2 [K13347]
  116338782: mpv17-like protein 2 [K13348]
  116347972: mpv17-like protein [K13348]
  116347974: mpv17-like protein [K13348]
  116348706: mpv17-like protein [K13348]
  116348707: mpv17-like protein [K13348]
  116341865: mpv17-like protein 2 [K13348]
  Mpv17 (116342872): protein Mpv17 [K13348]
  116338615: protein sym1 isoform X1 [K13349]
  116340063: mpv17-like protein [K13349]
  Pex11ab (116339243): peroxisomal membrane protein 11B [K13352]
  Pex11c (116338867): peroxisomal membrane protein 11C [K13353]
  Hacl (116340071): 2-hydroxyacyl-CoA lyase 1 [K12261; EC 4.1.2.63]
  Amacr (116342747): alpha-methylacyl-CoA racemase [K01796; EC 5.1.99.4]
  Acox3 (116344027): peroxisomal acyl-coenzyme A oxidase 3 [K00232; EC 1.3.3.6]
  116344870: peroxisomal acyl-coenzyme A oxidase 3 isoform X1 [K00232; EC 1.3.3.6]
  ACOX1 (116339341): probable peroxisomal acyl-coenzyme A oxidase 1 isoform X1 [K00232; EC 1.3.3.6]
  Mfe2 (116337519): peroxisomal multifunctional enzyme type 2 [K12405; EC 1.1.1.-, 4.2.1.107, 4.2.1.119]
  ScpX (116346416): non-specific lipid-transfer protein [K08764; EC 2.3.1.176]
  116342018: delta(3,5)-Delta(2,4)-dienoyl-CoA isomerase, mitochondrial [K12663; EC 5.3.3.21]
  ABCD (116344222): ATP-binding cassette sub-family D member [K05676; EC 7.6.2.4]
  Acsl (116344976): long-chain-fatty-acid--CoA ligase 4 isoform X1 [K01897; EC 6.2.1.3]
  116346672: long-chain-fatty-acid--CoA ligase 4-like [K01897; EC 6.2.1.3]
  116341526: long-chain-fatty-acid--CoA ligase 1 isoform X1 [K01897; EC 6.2.1.3]
  Dci (116337768): enoyl-CoA delta isomerase 2, mitochondrial [K13239; EC 5.3.3.8]
  116341046: nucleoside diphosphate-linked moiety X motif 19-like [K13355; EC 3.6.1.77]
  116343752: carnitine O-acetyltransferase-like isoform X1 [K00624; EC 2.3.1.7]
  Dhap-at (116349873): dihydroxyacetone phosphate acyltransferase [K00649; EC 2.3.1.42]
  Agps (116342607): alkyldihydroxyacetonephosphate synthase [K00803; EC 2.5.1.26]
  116343952: putative fatty acyl-CoA reductase CG5065 [K13356; EC 1.2.1.84]
  116343953: fatty acyl-CoA reductase 1-like [K13356; EC 1.2.1.84]
  116337293: putative fatty acyl-CoA reductase CG5065 [K13356; EC 1.2.1.84]
  116345165: putative fatty acyl-CoA reductase CG5065 [K13356; EC 1.2.1.84]
  116345323: putative fatty acyl-CoA reductase CG5065 [K13356; EC 1.2.1.84]
  116345351: fatty acyl-CoA reductase wat-like [K13356; EC 1.2.1.84]
  116338488: putative fatty acyl-CoA reductase CG5065 [K13356; EC 1.2.1.84]
  116345863: putative fatty acyl-CoA reductase CG5065 [K13356; EC 1.2.1.84]
  116345868: fatty acyl-CoA reductase wat [K13356; EC 1.2.1.84]
  116339395: fatty acyl-CoA reductase wat-like [K13356; EC 1.2.1.84]
  116339396: fatty acyl-CoA reductase wat-like [K13356; EC 1.2.1.84]
  116340194: fatty acyl-CoA reductase wat-like [K13356; EC 1.2.1.84]
  116347746: fatty acyl-CoA reductase wat-like [K13356; EC 1.2.1.84]
  116347835: putative fatty acyl-CoA reductase CG5065 [K13356; EC 1.2.1.84]
  116348487: fatty acyl-CoA reductase wat-like [K13356; EC 1.2.1.84]
  116350711: putative fatty acyl-CoA reductase CG5065 [K13356; EC 1.2.1.84]
  116342842: putative fatty acyl-CoA reductase CG5065 [K13356; EC 1.2.1.84]
  116352045: putative fatty acyl-CoA reductase CG8306 [K13356; EC 1.2.1.84]
  116352123: fatty acyl-CoA reductase wat-like [K13356; EC 1.2.1.84]
  116341759: mevalonate kinase [K00869; EC 2.7.1.36]
  116336986: probable phosphomevalonate kinase [K13273; EC 2.7.4.2]
  Agxt (116339039): serine--pyruvate aminotransferase, mitochondrial [K00830; EC 2.6.1.44, 2.6.1.45, 2.6.1.51]
  116347050: serine--pyruvate aminotransferase-like [K00830; EC 2.6.1.44, 2.6.1.45, 2.6.1.51]
  Daao2 (116342495): D-aspartate oxidase [K00273; EC 1.4.3.3]
  Daao1 (116345632): D-aspartate oxidase [K00272; EC 1.4.3.1]
  116338719: isocitrate dehydrogenase [NADP], mitochondrial-like [K00031; EC 1.1.1.42]
  Idh (116339370): isocitrate dehydrogenase [NADP] cytoplasmic [K00031; EC 1.1.1.42]
  116346742: uncharacterized protein LOC116346742 isoform X1 [K00306; EC 1.5.3.1, 1.5.3.7]
  116345412: hydroxymethylglutaryl-CoA lyase, mitochondrial [K01640; EC 4.1.3.4]
  Hao (116344975): peroxisomal (S)-2-hydroxy-acid oxidase GLO3 [K11517; EC 1.1.3.15]
  116337910: catalase [K03781; EC 1.11.1.6]
  Prx5 (116347305): peroxiredoxin-5, mitochondrial [K11187; EC 1.11.1.24]
  Sod1 (116344787): superoxide dismutase [Cu-Zn] [K04565; EC 1.15.1.1]
  Sod3 (116345317): superoxide dismutase [Cu-Zn] isoform X1 [K04565; EC 1.15.1.1]
  116349158: superoxide dismutase [Cu-Zn] [K04565; EC 1.15.1.1]
  Sod2 (116342484): superoxide dismutase [Mn], mitochondrial [K04564; EC 1.15.1.1]
  116343296: peroxiredoxin 1 [K13279; EC 1.11.1.24]
  116338360: xanthine dehydrogenase/oxidase-like isoform X1 [K00106; EC 1.17.1.4, 1.17.3.2]
  ry (116341334): xanthine dehydrogenase [K00106; EC 1.17.1.4, 1.17.3.2]
  116349268: xanthine dehydrogenase-like [K00106; EC 1.17.1.4, 1.17.3.2]
  Dhrs4 (116336694): dehydrogenase/reductase SDR family member 4 [K11147; EC 1.1.-.-]

The pathway described above: Peroxisome - Contarinia nasturtii (swede midge)
KEGG pathway cns04146
Class: Cellular Processes > Transport and catabolism
